Aminobenzoate degradation - Peterkaempfera bronchialis
KEGG pathway stri00627
Organism: Peterkaempfera bronchialis (Prokaryotes > Bacteria > Actinomycetota > Peterkaempfera)
The steps and any description are KEGG's general ones. This genome's genes are matched to them by orthology.
Class: Metabolism > Xenobiotics biodegradation and metabolism

## Reactions
Benzoyl phosphate => Benzoate. Benzoyl phosphate + H2O <=> Benzoate + Orthophosphate (R01421, EC 3.6.1.7). Catalysed by acylphosphatase: C7M71_018400, C7M71_021520.
Phenol => 4-Hydroxybenzoate. 4-Hydroxybenzoate <=> Phenol + CO2 (R01238, EC 4.1.1.61). Catalysed by flavin prenyltransferase: C7M71_017840.
Crotonoyl-CoA => (S)-3-Hydroxybutanoyl-CoA. (S)-3-Hydroxybutanoyl-CoA <=> Crotonoyl-CoA + H2O (R03026, EC 4.2.1.17). Catalysed by enoyl-CoA hydratase: C7M71_021060.
Benzonitrile => Benzoate. Benzonitrile + 2 H2O <=> Benzoate + Ammonia (R05591, EC 3.5.5.1). Catalysed by nitrilase: C7M71_004320.
Benzamide => Benzoate. Benzamide + H2O <=> Benzoate + Ammonia (R05590, EC 3.5.1.4). Catalysed by amidase: C7M71_008995.
